Biotin biosynthesis in Peterkaempfera bronchialis

Class: Cofactor biosynthesis. Proteins placed by automatic annotation (unreviewed entries).

Sub-pathway: 7,8-diaminononanoate from 8-amino-7-oxononanoate (SAM route)
Step 1 of 1: adenosylmethionine--8-amino-7-oxononanoate transaminase (EC 2.6.1.62). Genes: bioA (C7M71_001895, A0A345T531)
  (8S)-8-amino-7-oxononanoate + S-adenosyl-L-methionine = S-adenosyl-4-methylsulfanyl-2-oxobutanoate + (7R,8S)-7,8-diammoniononanoate [RHEA:16861]

Sub-pathway: biotin from 7,8-diaminononanoate
Step 1 of 2: dethiobiotin synthase (EC 6.3.3.3). Genes: bioD (C7M71_001900, A0A345SRQ9)
  (7R,8S)-7,8-diammoniononanoate + CO2 + ATP = (4R,5S)-dethiobiotin + ADP + phosphate + 3 H(+) [RHEA:15805]
Step 2 of 2: biotin synthase (EC 2.8.1.6). Genes: bioB (C7M71_001890, A0A345SRQ8)
  (4R,5S)-dethiobiotin + (sulfur carrier)-SH + 2 reduced [2Fe-2S]-[ferredoxin] + 2 S-adenosyl-L-methionine = (sulfur carrier)-H + biotin + 2 5'-deoxyadenosine + 2 L-methionine + 2 oxidized [2Fe-2S]-[ferredoxin] [RHEA:22060]
